A KEGG organism pathway
Organism: Rhizobium phaseoli (Prokaryotes > Bacteria > Alphaproteobacteria > Rhizobium)
Derived from the reference map by orthology, which does not show that the pathway is active here.

Reaction sequence 1:
(1) L-Glutamate => L-Glutamyl 5-phosphate. ATP + L-Glutamate <=> ADP + L-Glutamyl 5-phosphate (R00239, EC 2.7.2.11). Catalysed by glutamate 5-kinase: proB (AMC79_CH04290).
(2) L-Glutamyl 5-phosphate => L-Glutamate 5-semialdehyde. L-Glutamate 5-semialdehyde + Orthophosphate + NADP+ <=> L-Glutamyl 5-phosphate + NADPH + H+ (R03313, EC 1.2.1.41). Catalysed by glutamate-5-semialdehyde dehydrogenase: proA (AMC79_CH04291).
(3) L-Glutamate 5-semialdehyde <=> (S)-1-Pyrroline-5-carboxylate. L-Glutamate 5-semialdehyde <=> (S)-1-Pyrroline-5-carboxylate + H2O (R03314). Non-enzymatic.
(4) (S)-1-Pyrroline-5-carboxylate <=> L-Proline. L-Proline + NADP+ <=> (S)-1-Pyrroline-5-carboxylate + NADPH + H+ (R01251, EC 1.5.1.2). Catalysed by pyrroline-5-carboxylate reductase: AMC79_PD00646, proC (AMC79_CH03173).

Reaction sequence 2:
(1) L-Arginine => L-Ornithine. L-Arginine + H2O <=> L-Ornithine + Urea (R00551, EC 3.5.3.1). Catalysed by arginase: arcB (AMC79_CH04062).
(2) L-Ornithine => Putrescine. L-Ornithine <=> Putrescine + CO2 (R00670, EC 4.1.1.17). Catalysed by ornithine decarboxylase: AMC79_CH03816, speF (AMC79_CH00124).

Reaction sequence 3:
(1) L-Proline => (S)-1-Pyrroline-5-carboxylate. L-Proline + Quinone <=> (S)-1-Pyrroline-5-carboxylate + Hydroquinone (R01253, EC 1.5.5.2). Catalysed by RHH-type transcriptional regulator, proline utilization regulon repressor / proline dehydrogenase / delta 1-pyrroline-5-carboxylate dehydrogenase: putA (AMC79_PD00595).
(2) (S)-1-Pyrroline-5-carboxylate <=> L-Glutamate 5-semialdehyde. L-Glutamate 5-semialdehyde <=> (S)-1-Pyrroline-5-carboxylate + H2O (R03314). Non-enzymatic.
(3) L-Glutamate 5-semialdehyde => L-Glutamate. L-Glutamate 5-semialdehyde + NADP+ + H2O <=> L-Glutamate + NADPH + H+ (R13148, EC 1.2.1.88). Catalysed by RHH-type transcriptional regulator, proline utilization regulon repressor / proline dehydrogenase / delta 1-pyrroline-5-carboxylate dehydrogenase: putA.

Reaction sequence 4:
(1) L-Ornithine <=> L-Glutamate 5-semialdehyde. L-Ornithine + 2-Oxoglutarate <=> L-Glutamate 5-semialdehyde + L-Glutamate (R00667, EC 2.6.1.13). Catalysed by ornithine--oxo-acid transaminase: rocD (AMC79_CH04063).
(2) L-Glutamate 5-semialdehyde <=> (S)-1-Pyrroline-5-carboxylate. L-Glutamate 5-semialdehyde <=> (S)-1-Pyrroline-5-carboxylate + H2O (R03314). Non-enzymatic.
(3) (S)-1-Pyrroline-5-carboxylate <=> L-Proline. L-Proline + NAD+ <=> (S)-1-Pyrroline-5-carboxylate + NADH + H+ (R01248, EC 1.5.1.2). Catalysed by pyrroline-5-carboxylate reductase: AMC79_PD00646, proC. Alternatively: Reaction R01251 (AMC79_PD00646, proC), as in step 4 of reaction sequence 1.
(4) L-Proline => (S)-1-Pyrroline-5-carboxylate. Reaction R01253 (putA), as in step 1 of reaction sequence 3.

Reaction sequence 5 (genes listed for only part of it):
(1) Putrescine => gamma-L-Glutamylputrescine. Reaction R07414. No gene is listed for this step.
(2) gamma-L-Glutamylputrescine => gamma-Glutamyl-gamma-aminobutyraldehyde. gamma-L-Glutamylputrescine + H2O + Oxygen <=> gamma-Glutamyl-gamma-aminobutyraldehyde + Ammonia + Hydrogen peroxide (R07415, EC 1.4.3.-). Catalysed by gamma-glutamylputrescine oxidase: ordL (AMC79_CH00751).
(3) gamma-Glutamyl-gamma-aminobutyraldehyde => 4-(L-gamma-Glutamylamino)butanoate. gamma-Glutamyl-gamma-aminobutyraldehyde + NAD+ + H2O <=> 4-(L-gamma-Glutamylamino)butanoate + NADH + H+ (R07417, EC 1.2.1.99). Catalysed by 4-(gamma-glutamylamino)butanal dehydrogenase: AMC79_PD00604. Alternatively: gamma-Glutamyl-gamma-aminobutyraldehyde + NADP+ + H2O <=> 4-(L-gamma-Glutamylamino)butanoate + NADPH + H+ (R07418, EC 1.2.1.99). Catalysed by 4-(gamma-glutamylamino)butanal dehydrogenase: AMC79_PD00604.
(4) 4-(L-gamma-Glutamylamino)butanoate => 4-Aminobutanoate. Reaction R07419. No gene is listed for this step.

Reaction sequence 6 (genes listed for only part of it):
(1) L-Arginine => Agmatine. L-Arginine <=> Agmatine + CO2 (R00566, EC 4.1.1.19). Catalysed by arginine decarboxylase: AMC79_CH00125.
(2) Agmatine => Putrescine. Agmatine + H2O <=> Putrescine + Urea (R01157, EC 3.5.3.11). Catalysed by agmatinase: speB-1 (AMC79_CH01592).
(3) New starting compound: S-Adenosyl-L-methionine => S-Adenosylmethioninamine. Reaction R00178. No gene is listed for this step.
(4) S-Adenosylmethioninamine + Putrescine => Spermidine. Reaction R01920. No gene is listed for this step.

Reaction sequence 7 (genes listed for only part of it):
(1) Putrescine => N-Acetylputrescine. Reaction R01156. No gene is listed for this step.
(2) N-Acetylputrescine => N4-Acetylaminobutanal. N-Acetylputrescine + H2O + Oxygen <=> N4-Acetylaminobutanal + Ammonia + Hydrogen peroxide (R04025, EC 1.4.3.4). Catalysed by monoamine oxidase: AMC79_PB00327.
(3) N4-Acetylaminobutanal => 4-Acetamidobutanoate. N4-Acetylaminobutanal + NAD+ + H2O <=> 4-Acetamidobutanoate + NADH + H+ (R05050, EC 1.2.1.3). Catalysed by aldehyde dehydrogenase (NAD+): AMC79_PD00574.
(4) 4-Acetamidobutanoate => 4-Aminobutanoate. Reaction R01987. No gene is listed for this step.

Further reactions:
* 4-Guanidinobutanamide => 4-Guanidinobutanoate. 4-Guanidinobutanamide + H2O <=> 4-Guanidinobutanoate + Ammonia (R03180, EC 3.5.1.4). Catalysed by amidase: AMC79_PD00225, AMC79_PD00250.
* 4-Aminobutyraldehyde => 4-Aminobutanoate. 4-Aminobutyraldehyde + NADP+ + H2O <=> 4-Aminobutanoate + NADPH + H+ (R01986, EC 1.2.1.3). Catalysed by aldehyde dehydrogenase (NAD+): AMC79_PD00574.
* 4-Aminobutyraldehyde => 4-Aminobutanoate. 4-Aminobutyraldehyde + NAD+ + H2O <=> 4-Aminobutanoate + NADH + H+ (R02549, EC 1.2.1.19, 1.2.1.3). Catalysed by aldehyde dehydrogenase (NAD+): AMC79_PD00574; aminobutyraldehyde dehydrogenase: prr-1 (AMC79_CH03853), prr-2 (AMC79_PD00734).
* Putrescine => 4-Aminobutyraldehyde. Putrescine + Pyruvate <=> 4-Aminobutyraldehyde + L-Alanine (R08714, EC 2.6.1.113). Catalysed by putrescine---pyruvate transaminase: AMC79_CH01367.
* Creatinine <=> Creatine. Creatinine + H2O <=> Creatine (R01884, EC 3.5.2.10). Catalysed by creatinine amidohydrolase: AMC79_CH03809, AMC79_PD00114.
* Creatinine => N-Methylhydantoin. Creatinine + H2O <=> N-Methylhydantoin + Ammonia (R02922, EC 3.5.4.21). Catalysed by cytosine/creatinine deaminase: codA (AMC79_PD00221), AMC79_PD00109.
* L-Glutamate 5-semialdehyde => L-Glutamate. L-Glutamate 5-semialdehyde + NAD+ + H2O <=> L-Glutamate + NADH + H+ (R00245, EC 1.2.1.88). Catalysed by RHH-type transcriptional regulator, proline utilization regulon repressor / proline dehydrogenase / delta 1-pyrroline-5-carboxylate dehydrogenase: putA.
* (S)-1-Pyrroline-5-carboxylate => L-Glutamate. (S)-1-Pyrroline-5-carboxylate + NAD+ + 2 H2O <=> L-Glutamate + NADH + H+ (R00707, EC 1.2.1.88). Catalysed by RHH-type transcriptional regulator, proline utilization regulon repressor / proline dehydrogenase / delta 1-pyrroline-5-carboxylate dehydrogenase: putA.
* L-1-Pyrroline-3-hydroxy-5-carboxylate => Hydroxyproline. Hydroxyproline + NAD+ <=> L-1-Pyrroline-3-hydroxy-5-carboxylate + NADH + H+ (R03291, EC 1.5.1.2). Catalysed by pyrroline-5-carboxylate reductase: AMC79_PD00646, proC.
* L-1-Pyrroline-3-hydroxy-5-carboxylate => Hydroxyproline. Hydroxyproline + NADP+ <=> L-1-Pyrroline-3-hydroxy-5-carboxylate + NADPH + H+ (R03293, EC 1.5.1.2). Catalysed by pyrroline-5-carboxylate reductase: AMC79_PD00646, proC.
* L-4-Hydroxyglutamate semialdehyde => L-erythro-4-Hydroxyglutamate. L-erythro-4-Hydroxyglutamate + NADH + H+ <=> L-4-Hydroxyglutamate semialdehyde + NAD+ + H2O (R05051, EC 1.2.1.88). Catalysed by RHH-type transcriptional regulator, proline utilization regulon repressor / proline dehydrogenase / delta 1-pyrroline-5-carboxylate dehydrogenase: putA.
* L-erythro-4-Hydroxyglutamate => (4R)-4-Hydroxy-2-oxoglutarate. L-erythro-4-Hydroxyglutamate + 2-Oxoglutarate <=> (4R)-4-Hydroxy-2-oxoglutarate + L-Glutamate (R05052, EC 2.6.1.1). Catalysed by aspartate aminotransferase: aatA-2 (AMC79_PA00294), aatA-1 (AMC79_CH03155).
* L-erythro-4-Hydroxyglutamate => (4R)-4-Hydroxy-2-oxoglutarate. D-Aspartate + (4R)-4-Hydroxy-2-oxoglutarate <=> Oxaloacetate + L-erythro-4-Hydroxyglutamate (R05053, EC 2.6.1.21). Catalysed by D-alanine transaminase: dat (AMC79_CH02144).
* L-1-Pyrroline-3-hydroxy-5-carboxylate => L-erythro-4-Hydroxyglutamate. L-1-Pyrroline-3-hydroxy-5-carboxylate + NAD+ + 2 H2O <=> L-erythro-4-Hydroxyglutamate + NADH + H+ (R04444, EC 1.2.1.88). Catalysed by RHH-type transcriptional regulator, proline utilization regulon repressor / proline dehydrogenase / delta 1-pyrroline-5-carboxylate dehydrogenase: putA.
* L-1-Pyrroline-3-hydroxy-5-carboxylate => L-erythro-4-Hydroxyglutamate. L-1-Pyrroline-3-hydroxy-5-carboxylate + NADP+ + 2 H2O <=> L-erythro-4-Hydroxyglutamate + NADPH + H+ (R04445, EC 1.2.1.88). Catalysed by RHH-type transcriptional regulator, proline utilization regulon repressor / proline dehydrogenase / delta 1-pyrroline-5-carboxylate dehydrogenase: putA.
* Peptide => L-Proline. Peptide + H2O <=> L-Proline + Peptide (R00135, EC 3.4.11.5). Catalysed by proline iminopeptidase: pip-1 (AMC79_CH01449), AMC79_CH02346, pip-2 (AMC79_PD00247).

The pathway described above: Arginine and proline metabolism - Rhizobium phaseoli
KEGG pathway rpha00330
Class: Metabolism > Amino acid metabolism

Modules complete in this genome:
* Polyamine biosynthesis, arginine => ornithine => putrescine (M00134)
* Proline biosynthesis, glutamate => proline (M00015)
* Proline degradation, proline => glutamate (M00970)
